L-methionine biosynthesis via salvage pathway in Sulfurivirga caldicuralii

Class: Amino-acid biosynthesis. Proteins placed by automatic annotation (unreviewed entries).

Sub-pathway: S-methyl-5-thio-alpha-D-ribose 1-phosphate from S-methyl-5'-thioadenosine (hydrolase route)
Step 1 of 2: adenosylhomocysteine nucleosidase (EC 3.2.2.9); methylthioadenosine nucleosidase (EC 3.2.2.16). Genes: mtnN (SAMN05443662_0105, A0A1N6DFL4)
  S-methyl-5'-thioadenosine + H2O = 5-(methylsulfanyl)-D-ribose + adenine [RHEA:13617]
  S-adenosyl-L-homocysteine + H2O = S-(5-deoxy-D-ribos-5-yl)-L-homocysteine + adenine [RHEA:17805]
  5'-deoxyadenosine + H2O = 5-deoxy-D-ribose + adenine [RHEA:29859]
